Protein biosynthesis > ribosome biogenesis > rRNA biosynthesis > rRNA transcription > rDNA transcriptional regulator (MAS2)
Medicago truncatula, MapMan bin assignment (PLAZA 5.0)

Identifier: 17.1.1.1.3
Parent bin: Protein biosynthesis > ribosome biogenesis > rRNA biosynthesis > rRNA transcription

Genes assigned to this bin (1):
- Medtr8g028640
